Gut microbiome atlas model msp_1478: Riboflavin metabolism
Organism: unclassified Lachnospiraceae (metagenomic species pangenome msp_1478)
4 reactions.
The model file names no subsystems; reactions are grouped by the subsystem or pathway that their identifiers have in BiGG, VMH, KEGG or MetaCyc, so a group may be only a fragment of its pathway.

1. pyrimidine phosphatase, EC 3.1.3.-
   H2O + 5-Amino-6--5-phosphoribitylaminouracil -> Phosphate + H+ + 4--1-D-Ribitylamino-5-aminouracil  (cytosol)

2. ATP:FMN adenylyltransferase, EC 2.7.7.2
   ATP + FMN -> PPi + FAD  (cytosol)

3. Riboflavin-5-phosphate phosphohydrolase (acid optimum), EC 3.1.3.2
   H2O + FMN -> Phosphate + H+ + Riboflavin  (cytosol)

4. ATP:riboflavin 5'-phosphotransferase, EC 2.7.1.26
   ATP + Riboflavin -> ADP + FMN  (cytosol)